AMP biosynthesis via de novo pathway in Vibrio pectenicida

Class: Purine metabolism. Proteins placed by automatic annotation (unreviewed entries).

Sub-pathway: AMP from IMP
Step 1 of 2: adenylosuccinate synthase (EC 6.3.4.4). Genes: purA (EJA03_08205, A0A3R9E0K9)
  IMP + L-aspartate + GTP = N(6)-(1,2-dicarboxyethyl)-AMP + GDP + phosphate + 2 H(+) [RHEA:15753]
Step 2 of 2: adenylosuccinate lyase (EC 4.3.2.2). Genes: EJA03_09010 (A0A427U3Z8)
  N(6)-(1,2-dicarboxyethyl)-AMP = fumarate + AMP [RHEA:16853]
  (2S)-2-[5-amino-1-(5-phospho-beta-D-ribosyl)imidazole-4-carboxamido]succinate = 5-amino-1-(5-phospho-beta-D-ribosyl)imidazole-4-carboxamide + fumarate [RHEA:23920]
